MapMan bin: Multi-process regulation > Rop-GTPase regulatory system > RopGEF guanine nucleotide exchange factor activities > exchange factor (PRONE)
Species: Solanum tuberosum
Database: MapMan bin assignment (PLAZA 5.0)
Identifier: 27.4.3.1
Parent bin: Multi-process regulation > Rop-GTPase regulatory system > RopGEF guanine nucleotide exchange factor activities

Genes assigned to this bin (12):
LOC102584199, LOC102586885, LOC102590614, LOC102594227, LOC102594609, LOC102596759, LOC102599399, LOC102599896, LOC102600720, LOC102602322, PGSC0003DMG400015634, PGSC0003DMG400046768
